Pathway: Base excision repair - Leucobacter sp. HNU
KEGG pathway leuc03410
Organism: Leucobacter sp. HNU (Prokaryotes > Bacteria > Actinomycetota > Leucobacter)
Derived from the reference map by orthology, which does not show that the pathway is active here.
Only part of this genome's gene assignments is listed here.
Class: Genetic Information Processing > Replication and repair

Genes
* AB3K78_10185: uracil-DNA glycosylase [K03648; EC 3.2.2.27]
* mutM (AB3K78_03950): formamidopyrimidine-DNA glycosylase [K10563; EC 3.2.2.23, 4.2.99.18]
